NAD(+) biosynthesis in Microbispora triticiradicis

Class: Cofactor biosynthesis. Proteins placed by automatic annotation (unreviewed entries).

Sub-pathway: iminoaspartate from L-aspartate (oxidase route)
Step 1 of 1: L-aspartate oxidase (EC 1.4.3.16); nicotinate-nucleotide diphosphorylase (carboxylating) (EC 2.4.2.19). Genes: FED44_32500 (A0A5R8YIQ9)
  L-aspartate + O2 = iminosuccinate + H2O2 [RHEA:25876]
  nicotinate beta-D-ribonucleotide + CO2 + diphosphate = quinolinate + 5-phospho-alpha-D-ribose 1-diphosphate + 2 H(+) [RHEA:12733]

Sub-pathway: nicotinate D-ribonucleotide from nicotinate
Step 1 of 1: nicotinate phosphoribosyltransferase (EC 6.3.4.21). Genes: FED44_24415 (A0A5R8YQ68)
  5-phospho-alpha-D-ribose 1-diphosphate + nicotinate + ATP + H2O = nicotinate beta-D-ribonucleotide + ADP + phosphate + diphosphate [RHEA:36163]

Sub-pathway: deamido-NAD(+) from nicotinate D-ribonucleotide
Step 1 of 1: nicotinate-nucleotide adenylyltransferase (EC 2.7.7.18). Genes: nadD (FED44_34930, A0A5R8YIJ7)
  nicotinate beta-D-ribonucleotide + ATP + H(+) = deamido-NAD(+) + diphosphate [RHEA:22860]

Sub-pathway: NAD(+) from deamido-NAD(+) (L-Gln route)
Step 1 of 1: NAD(+) synthase (glutamine-hydrolyzing) (EC 6.3.5.1). Genes: nadE (FED44_16970, A0A5R8YYM2)
  deamido-NAD(+) + L-glutamine + ATP + H2O = L-glutamate + AMP + diphosphate + NAD(+) + H(+) [RHEA:24384]

Sub-pathway: quinolinate from L-kynurenine
Step 2 of 3: kynureninase (EC 3.7.1.3). Genes: kynU (FED44_32235, A0A5R8YKK2), kynU (FED44_19185, A0A5R8YXU4)
  3-hydroxy-L-kynurenine + H2O = 3-hydroxyanthranilate + L-alanine + H(+) [RHEA:25143]
  L-kynurenine + H2O = anthranilate + L-alanine + H(+) [RHEA:16813]

Sub-pathway: quinolinate from iminoaspartate
Step 1 of 1: quinolinate synthase (EC 2.5.1.72). Genes: nadA (FED44_30660, A0A5R8YK13)
  iminosuccinate + dihydroxyacetone phosphate = quinolinate + phosphate + 2 H2O + H(+) [RHEA:25888]
